L-isoleucine biosynthesis in Hydrogenibacillus schlegelii

Class: Amino-acid biosynthesis. Proteins placed by automatic annotation (unreviewed entries).

Sub-pathway: L-isoleucine from 2-oxobutanoate
Step 1 of 4: acetolactate synthase (EC 2.2.1.6). Genes: SA87_10780 (A0A132MH88), SA87_10785 (A0A132MHE1)
  2 pyruvate + H(+) = (2S)-2-acetolactate + CO2 [RHEA:25249]
Step 2 of 4: ketol-acid reductoisomerase (NADP(+)) (EC 1.1.1.86); ketol-acid reductoisomerase [NAD(P)(+)] (EC 1.1.1.383). Genes: ilvC (SA87_10775, A0A132MIG2)
  (2R)-2,3-dihydroxy-3-methylbutanoate + NADP(+) = (2S)-2-acetolactate + NADPH + H(+) [RHEA:22068]
  (2R,3R)-2,3-dihydroxy-3-methylpentanoate + NADP(+) = (S)-2-ethyl-2-hydroxy-3-oxobutanoate + NADPH + H(+) [RHEA:13493]
Step 3 of 4: dihydroxy-acid dehydratase (EC 4.2.1.9). Genes: ilvD (SA87_10790, A0A179IUQ2)
  (2R)-2,3-dihydroxy-3-methylbutanoate = 3-methyl-2-oxobutanoate + H2O [RHEA:24809]
  (2R,3R)-2,3-dihydroxy-3-methylpentanoate = (S)-3-methyl-2-oxopentanoate + H2O [RHEA:27694]
Step 4 of 4: branched-chain-amino-acid transaminase (EC 2.6.1.42). Genes: ilvE (SA87_10795, A0A132MHI0)
  L-valine + 2-oxoglutarate = 3-methyl-2-oxobutanoate + L-glutamate [RHEA:24813]
  L-leucine + 2-oxoglutarate = 4-methyl-2-oxopentanoate + L-glutamate [RHEA:18321]
  L-isoleucine + 2-oxoglutarate = (S)-3-methyl-2-oxopentanoate + L-glutamate [RHEA:24801]
